A KEGG organism pathway
Organism: Trichogramma pretiosum (Eukaryotes > Animals > Insects > Hymenoptera)
Genes are placed on KEGG's reference pathway by orthology. The organism may not use every step.

Reaction sequence 1
1) [Protein]-L-serine => (Xyl)1 (Ser)1. UDP-D-xylose + [Protein]-L-serine <=> UDP + G00154 (R05925, EC 2.4.2.26). Catalysed by protein xylosyltransferase: oxt (106651451).
2) (Xyl)1 (Ser)1 => (Gal)1 (Xyl)1 (Ser)1. UDP-D-galactose + G00154 <=> UDP + G00155 (R05926, EC 2.4.1.133). Catalysed by xylosylprotein 4-beta-galactosyltransferase: beta4GalT7 (106658409).
3) (Gal)1 (Xyl)1 (Ser)1 => (Gal)2 (Xyl)1 (Ser)1. UDP-D-galactose + G00155 <=> UDP + G00156 (R05927, EC 2.4.1.134). Catalysed by galactosylxylosylprotein 3-beta-galactosyltransferase: beta3GalTII (106659421).
4) (Gal)2 (Xyl)1 (Ser)1 => (Gal)2 (GlcA)1 (Xyl)1 (Ser)1. UDP-D-glucuronate + G00156 <=> UDP + G00157 (R05928, EC 2.4.1.135). Catalysed by galactosylgalactosylxylosylprotein 3-beta-glucuronosyltransferase 3: GlcAT-I (106654103).

Reaction sequence 2
1) (Gal)2 (GlcA)1 (Xyl)1 (Ser)1 => (Gal)2 (GlcA)1 (GlcNAc)1 (Xyl)1 (Ser)1. UDP-N-acetyl-D-glucosamine + G00157 <=> UDP + G00162 (R05930, EC 2.4.1.223). Catalysed by alpha-1,4-N-acetylglucosaminyltransferase EXTL3: botv (106651356).
2) (Gal)2 (GlcA)1 (GlcNAc)1 (Xyl)1 (Ser)1 => (Gal)2 (GlcA)2 (GlcNAc)1 (Xyl)1 (Ser)1. UDP-D-glucuronate + G00162 <=> UDP + G00163 (R05935, EC 2.4.1.225). Catalysed by glucuronyl/N-acetylglucosaminyl transferase EXT1: ttv (106653398).
3) (Gal)2 (GlcA)2 (GlcNAc)1 (Xyl)1 (Ser)1 => (Gal)2 (GlcA)2 (GlcNAc)2 (Xyl)1 (Ser)1. UDP-N-acetyl-D-glucosamine + G00163 <=> UDP + G00164 (R05936, EC 2.4.1.224). Catalysed by alpha-1,4-N-acetylglucosaminyltransferase EXTL3: botv.

Further reactions
  G00164 + UDP-D-glucuronate <=> G00165 + UDP (R10138, EC 2.4.1.225). Catalysed by glucuronyl/N-acetylglucosaminyl transferase EXT1: ttv.
  G00165 + UDP-N-acetyl-D-glucosamine <=> G13062 + UDP (R10139, EC 2.4.1.224). Catalysed by glucuronyl/N-acetylglucosaminyl transferase EXT1: ttv.

Other genes on the map
  sfl (106650650): bifunctional heparan sulfate N-deacetylase/N-sulfotransferase [K02577; EC 3.5.1.-, 2.8.2.8]
  Hsepi (106654805): D-glucuronyl C5-epimerase isoform X1 [K01793; EC 5.1.3.17]
  Hs2st (106655526): heparin sulfate O-sulfotransferase [K02513; EC 2.8.2.-]
  Hs6st (106648086): heparan-sulfate 6-O-sulfotransferase 2 [K02514; EC 2.8.2.-]
  Hs3st-B (106657929): heparan sulfate glucosamine 3-O-sulfotransferase 6 [K07809; EC 2.8.2.30]
  Hs3st-A (106655720): heparan sulfate glucosamine 3-O-sulfotransferase 1 isoform X1 [K08104; EC 2.8.2.23]

This pathway is Glycosaminoglycan biosynthesis - heparan sulfate / heparin - Trichogramma pretiosum.
KEGG pathway tpre00534
Class: Metabolism > Glycan biosynthesis and metabolism

Heparan sulfate (HS) and heparin (Hep) are glycosaminoglycans with repeating disaccharide units that consist of alternating residues of alpha-D-glucosamine (GlcN) and uronic acid, the latter being either beta-D-glucuronic acid (GlcA) or alpha-L-iduronic acid (IdoA). In these sugar residues, sulfation modification may be performed at various positions. Structural studies show that Hep possesses a higher degree of sulfation than HS. The biosynthesis of HS/Hep occurs with the addition of the first GlcNAc residue by EXTL3 glycosyltransferase after completion of tetrasaccharide linkage region attached to serine residue of a core protein. The chain polymeraization is then catalyzed by EXT1 and EXT2 transferases. As the chain polymerizes, HS/Hep undergoes a series of modification reactions including N-deacetylation, N-sulfation, epimerization, and subsequently O-sulfation. As final products of biosynthesis, HS is present in the form of hepran sulfate proteoglycan (HSPG) whereas Hep exists as a sugar chain without a core protein. The proteoglycan families with HS, as well as CS (chondroitin sulfate), DS (dermatan sulfate), and KS (keratan sulfate), are composed of two main types depending on the subcellular locations: cell membrane and extracellular matrix. HS/Hep has been shown to bind to a variety of molecules, such as growth factors, chemokines, morphogens, and extracellular matrix components.

Modules complete in this genome
  Glycosaminoglycan biosynthesis, linkage tetrasaccharide (M00057)
  Glycosaminoglycan biosynthesis, heparan sulfate backbone (M00059)
